Organism: Serinicoccus hydrothermalis. Proteins placed by automatic annotation (unreviewed entries).

Sub-pathway: menaquinol from 1,4-dihydroxy-2-naphthoate
Step 1 of 2: 1,4-dihydroxy-2-naphthoate polyprenyltransferase (EC 2.5.1.74). Genes: menA (SGUI_1416, A0A1B1NBL6)
  an all-trans-polyprenyl diphosphate + 1,4-dihydroxy-2-naphthoate + H(+) = a 2-demethylmenaquinol + CO2 + diphosphate [RHEA:26478]
Step 2 of 2: demethylmenaquinone methyltransferase (EC 2.1.1.163). Genes: menG (SGUI_2779, A0A1B1NFM4)
  a 2-demethylmenaquinol + S-adenosyl-L-methionine = a menaquinol + S-adenosyl-L-homocysteine + H(+) [RHEA:42640]

Not placed at a step:
Member: o-succinylbenzoate synthase (EC 4.2.1.113). Genes: menC (SGUI_1410, A0A1B1NBK4)
  (1R,6R)-6-hydroxy-2-succinyl-cyclohexa-2,4-diene-1-carboxylate = 2-succinylbenzoate + H2O [RHEA:10196]
Member: 2-succinyl-5-enolpyruvyl-6-hydroxy-3-cyclohexene-1-carboxylic-acid synthase (EC 2.2.1.9). Genes: menD (SGUI_2774, A0A1B1NFF8)
  isochorismate + 2-oxoglutarate + H(+) = 5-enolpyruvoyl-6-hydroxy-2-succinyl-cyclohex-3-ene-1-carboxylate + CO2 [RHEA:25593]
Member: 1,4-dihydroxy-2-naphthoyl-CoA synthase (EC 4.1.3.36). Genes: menB (SGUI_1412, A0A1B1NBI9)
  2-succinylbenzoyl-CoA + H(+) = 1,4-dihydroxy-2-naphthoyl-CoA + H2O [RHEA:26562]
Other members. Genes: SGUI_0854 (A0A1B1N9X3)

Pathway: menaquinone biosynthesis (quinol/quinone metabolism) in Serinicoccus hydrothermalis.
